Nicotinate and nicotinamide metabolism - Haloterrigena alkaliphila
KEGG pathway hakz00760
Organism: Haloterrigena alkaliphila (Prokaryotes > Archaea > Methanobacteriota > Haloterrigena)
Projected from a reference pathway through KEGG orthologs, so not all of it need apply to this organism.
Class: Metabolism > Metabolism of cofactors and vitamins

NAD biosynthesis, aspartate => quinolinate => NAD (module M00115, partly present):
(1) L-Aspartate => Iminoaspartate. L-Aspartate + Oxygen <=> Iminoaspartate + Hydrogen peroxide (R00481, EC 1.4.3.16). Catalysed by L-aspartate oxidase: J0X25_10035.
(2) Iminoaspartate => Quinolinate. Quinolinate + 2 H2O + Orthophosphate <=> Iminoaspartate + Glycerone phosphate (R04292, EC 2.5.1.72). Catalysed by quinolinate synthase: nadA (J0X25_10040).
(3) Quinolinate => Nicotinate D-ribonucleotide. Nicotinate D-ribonucleotide + Diphosphate + CO2 <=> Quinolinate + 5-Phospho-alpha-D-ribose 1-diphosphate (R03348, EC 2.4.2.19). Catalysed by nicotinate-nucleotide pyrophosphorylase (carboxylating): nadC (J0X25_10025).
(4) Nicotinate D-ribonucleotide <=> Deamino-NAD+. ATP + Nicotinate D-ribonucleotide <=> Diphosphate + Deamino-NAD+ (R03005, EC 2.7.7.1). Catalysed by nicotinamide-nucleotide adenylyltransferase: J0X25_11365.
(5) Deamino-NAD+ => NAD+. ATP + Deamino-NAD+ + Ammonia <=> AMP + Diphosphate + NAD+ (R00189, EC 6.3.1.5). Catalysed by NAD+ synthase: J0X25_08955.

Further reactions:
- Maleic acid <=> Fumarate (R01087, EC 5.2.1.1). Catalysed by maleate isomerase: J0X25_05550, J0X25_09675.
- Succinate semialdehyde => Succinate. Succinate semialdehyde + NAD+ + H2O <=> Succinate + NADH + H+ (R00713, EC 1.2.1.16). Catalysed by succinate-semialdehyde dehydrogenase / glutarate-semialdehyde dehydrogenase: J0X25_12760.
- Succinate semialdehyde => Succinate. Succinate semialdehyde + NADP+ + H2O <=> Succinate + NADPH + H+ (R00714, EC 1.2.1.16, 1.2.1.79). Catalysed by succinate-semialdehyde dehydrogenase / glutarate-semialdehyde dehydrogenase: J0X25_12760.
- Nicotinate D-ribonucleotide <=> Nicotinate. Nicotinate D-ribonucleotide + Diphosphate + ADP + Orthophosphate <=> Nicotinate + 5-Phospho-alpha-D-ribose 1-diphosphate + ATP + H2O + H+ (R01724, EC 6.3.4.21). Catalysed by nicotinate phosphoribosyltransferase: J0X25_08510.
- Nicotinate D-ribonucleotide => Nicotinate D-ribonucleoside. Nicotinate D-ribonucleotide + H2O <=> Nicotinate D-ribonucleoside + Orthophosphate (R03346, EC 3.1.3.5). Catalysed by 5'/3'-nucleotidase: surE (J0X25_14005), surE (J0X25_14235).
- Nicotinamide D-ribonucleotide <=> NAD+. ATP + Nicotinamide D-ribonucleotide <=> Diphosphate + NAD+ (R00137, EC 2.7.7.1). Catalysed by nicotinamide-nucleotide adenylyltransferase: J0X25_11365.
- NAD+ => NADP+. ATP + NAD+ <=> ADP + NADP+ (R00104, EC 2.7.1.23). Catalysed by NAD+ kinase: J0X25_08995, J0X25_13100.
- NAD+ => Nicotinamide. NAD+ + Histone N6-acetyl-L-lysine + H2O <=> Nicotinamide + Histone-L-lysine + O-Acetyl-ADP-ribose + H+ (R10633, EC 2.3.1.286). Catalysed by NAD-dependent protein deacetylase/lipoamidase: J0X25_01630.
- NAD+ => Nicotinamide. NAD+ + Protein N6-acetyl-L-lysine + H2O <=> Nicotinamide + Protein lysine + O-Acetyl-ADP-ribose + H+ (R10634, EC 2.3.1.286). Catalysed by NAD-dependent protein deacetylase/lipoamidase: J0X25_01630.
- Nicotinamide D-ribonucleotide => Nicotinate D-ribonucleotide. Nicotinamide D-ribonucleotide + H2O <=> Nicotinate D-ribonucleotide + Ammonia (R02322, EC 3.5.1.42). Catalysed by nicotinamide-nucleotide amidase: J0X25_00810.
- Nicotinamide D-ribonucleotide => Nicotinamide-beta-riboside. Nicotinamide D-ribonucleotide + H2O <=> Nicotinamide-beta-riboside + Orthophosphate (R02323, EC 3.1.3.5). Catalysed by 5'/3'-nucleotidase: surE.
